Organism: Oryza brachyantha
Source: MapMan bin assignment (PLAZA 5.0)

Genes assigned to this bin (11):
LOC102708104, LOC102708897, LOC102709217, LOC102712592, OB01G33940, OB01G34020, OB02G33550, OB05G23060, OB05G34180, OB11G12290, OB12G12780

MapMan bin: Lipid metabolism > lipid degradation > phospholipase activities > phospholipase A1 activities > phospholipase A1 (PC-PLA1)
Identifier: 5.7.2.1.1
Parent bin: Lipid metabolism > lipid degradation > phospholipase activities > phospholipase A1 activities
